Lipoic acid metabolism in Eremothecium cymbalariae (strain CBS 270.75 / DBVPG 7215 / KCTC 17166 / NRRL Y-17582)
Subsystem of Path2Models BMID000000142417, a genome-scale metabolic model of Eremothecium cymbalariae (strain CBS 270.75 / DBVPG 7215 / KCTC 17166 / NRRL Y-17582). It holds 6 reactions and 3 genes.
The model assigns no subsystems; reactions are grouped by the KEGG pathway of their KEGG reaction, so a group may be only a fragment of its pathway. Arrows are two-way because the pipeline did not curate directions.

1. R07771 (MNXR60509_i), EC 2.7.7.63
   AMP + a [lipoyl-carrier protein] N6-lipoyl-L-lysine ⇌ lipoyl-AMP(1-) + apoprotein  (intracellular)
   Genes: AIM22

2. ATP:lipoate adenylyltransferase (MNXR8719_i), EC 2.7.7.63
   H(+) + lipoate + ATP ⇌ diphosphate(3-) + lipoyl-AMP(1-)  (intracellular)
   Genes: AIM22

3. lipoyl-[acp]:protein N6-lipoyltransferase (MNXR60508_i), EC 2.3.1.181
   holo-[acyl-carrier protein] + a [lipoyl-carrier protein] N6-lipoyl-L-lysine ⇌ Lipoyl-[acp] + apoprotein  (intracellular)
   Genes: LIP2

4. octanoyl-[acp]:sulfur sulfurtransferase (MNXR60507_i), EC 2.8.1.8
   2 5'-deoxyadenosine + 2 L-methionine zwitterion + Lipoyl-[acp] ⇌ 2 S-adenosyl-L-methionine + 2 a sulfur acceptor + octanoyl-[acyl-carrier protein]  (intracellular)
   Genes: LIP5

5. protein N6-(octanoyl)lysine:sulfur sulfurtransferase (MNXR60506_i), EC 2.8.1.8
   2 5'-deoxyadenosine + 2 L-methionine zwitterion + a [lipoyl-carrier protein] N6-lipoyl-L-lysine ⇌ 2 S-adenosyl-L-methionine + Protein N6-(octanoyl)lysine + 2 a sulfur acceptor  (intracellular)
   Genes: LIP5

6. octanoyl-[acp]:protein N6-octanoyltransferase (MNXR48828_i), EC 2.3.1.181
   apoprotein + octanoyl-[acyl-carrier protein] ⇌ Protein N6-(octanoyl)lysine + holo-[acyl-carrier protein]  (intracellular)
   Genes: LIP2